Organism: Fusarium proliferatum ET1. Proteins placed by automatic annotation (unreviewed entries).

Sub-pathway: L-alpha-aminoadipate from 2-oxoglutarate
Step 1 of 5: homocitrate synthase (EC 2.3.3.14). Genes: FPRO_01596 (A0A1L7V035)
  acetyl-CoA + 2-oxoglutarate + H2O = (2R)-homocitrate + CoA + H(+) [RHEA:12929]
Step 3 of 5: homoaconitate hydratase (EC 4.2.1.36). Genes: FPRO_11169 (A0A1L7VPH1)
  (2R,3S)-homoisocitrate = cis-homoaconitate + H2O [RHEA:15485]

Sub-pathway: L-lysine from L-alpha-aminoadipate (fungal route)
Step 1 of 3: L-2-aminoadipate reductase (EC 1.2.1.95); L-aminoadipate-semialdehyde dehydrogenase (EC 1.2.1.31). Genes: FPRO_04677 (A0A1L7VJJ6)
  (S)-2-amino-6-oxohexanoate + AMP + diphosphate + NADP(+) = L-2-aminoadipate + NADPH + ATP + H(+) [RHEA:46936]
  (S)-2-amino-6-oxohexanoate + NADP(+) + H2O = L-2-aminoadipate + NADPH + 2 H(+) [RHEA:12304]
  (S)-2-amino-6-oxohexanoate + NAD(+) + H2O = L-2-aminoadipate + NADH + 2 H(+) [RHEA:12308]
Step 3 of 3: saccharopine dehydrogenase (NAD(+), L-lysine-forming) (EC 1.5.1.7). Genes: FPRO_11132 (A0A1L7VLZ7), FPRO_11581 (A0A1L7W0F2)
  L-saccharopine + NAD(+) + H2O = L-lysine + 2-oxoglutarate + NADH + H(+) [RHEA:12440]

Pathway: L-lysine biosynthesis via AAA pathway (amino-acid biosynthesis) in Fusarium proliferatum ET1.
